A KEGG organism pathway
Organism: Flavisolibacter tropicus (Prokaryotes > Bacteria > Bacteroidota > Flavisolibacter)
Derived from the reference map by orthology, which does not show that the pathway is active here.

Reactions:
* 3-Oxo-OPC8-CoA => OPC6-CoA. OPC6-CoA + Acetyl-CoA <=> CoA + 3-Oxo-OPC8-CoA (R07891, EC 2.3.1.16). Catalysed by acetyl-CoA acyltransferase: SY85_21160.
* 3-Oxo-OPC6-CoA => OPC4-CoA. OPC4-CoA + Acetyl-CoA <=> CoA + 3-Oxo-OPC6-CoA (R07895, EC 2.3.1.16). Catalysed by acetyl-CoA acyltransferase: SY85_21160.
* 3-Oxo-OPC4-CoA => (+)-7-Isojasmonic acid CoA. (+)-7-Isojasmonic acid CoA + Acetyl-CoA <=> CoA + 3-Oxo-OPC4-CoA (R07899, EC 2.3.1.16). Catalysed by acetyl-CoA acyltransferase: SY85_21160.

Name of this pathway: alpha-Linolenic acid metabolism - Flavisolibacter tropicus
KEGG pathway fla00592
Class: Metabolism > Lipid metabolism
